# Protein processing in endoplasmic reticulum - Paenibacillus naphthalenovorans
KEGG pathway pnp04141
Organism: Paenibacillus naphthalenovorans (Prokaryotes > Bacteria > Bacilli > Paenibacillus)
Genes are placed on KEGG's reference pathway by orthology. The organism may not use every step.
Class: Genetic Information Processing > Folding, sorting and degradation

## Genes
  IJ22_51500: chaperone protein HtpG [K04079]
  IJ22_07040: HSP20-like chaperone protein [K13993]
  IJ22_39890: small heat shock protein HSP20 [K13993]
